EMBL GEMs Corynebacterium ciconiae DSM 44920: Exchange and demand reactions
Organism: Corynebacterium ciconiae DSM 44920
138 reactions.

Boundary reactions, extracellular space, both ways: D-Glucose; H2O; H+; 2-Phosphoglycolate; L-Leucine; 3-Methylbutanoic acid; L-Alanine; Chloride; L-alanine-D-glutamate-meso-2,6-diaminoheptanedioate-D-alanine; 5-Dehydro-D-gluconate; Dextrin; L Arabinitol; 4-Aminobutanoate; Acetaldehyde; Choline; Phosphate; Acetyl-cystine-bimane; Ammonium; L-Malate; D-Alanyl-D-alanine; D-Alanine; L-Glutamine; Glycine; L-Serine; L-Threonine; Cys-Gly; Maltose; Maltotriose; Starch n=1200 repeat units (300 repeat units amylose, 900 repeat units amylopectin, corresponds to potatoe starch); Amylose (n=300 repeat units, alpha-1,4-glc); N-Acetyl-D-glucosamine(anhydrous)N-Acetylmuramic acid; Fe3+; L-Aspartate; Arsenite; Arsenate; Potassium; L-Proline; Beta-Alanine; Cellobiose; Methanol; Alpha Methyl D glucoside; Beta Methylglucoside; Bimane; Calcium; Citrate; Magnesium; Mn2+; Co2+; Zinc; Succinate; Formate; CO2; Cu2+; O2; L-Glutamate; Cytidine; Diacetyl; Decanoate (n-C10:0); Deoxycytidine; Dodecanoate (n-C12:0); Dihydroxyacetone; D-Lactate; D-Serine; Hexadecanoate (n-C16:0); Formaldehyde; Fe2+; Enterochelin; Folate; D-Fructose; L-Fucose; Fumarate; Reduced glutathione; D-Gluconate; D Gluconate; D-Glucuronate; Glycerol 3-phosphate; D-Glyceraldehyde; Glycine betaine; Glycolate; Glycogen (n=1500 repeat units) (glc alpha 1,4/6 glc); Glycerol; Oxidized glutathione; Hydrogen peroxide; Guanine; Hydrogen sulfide; L-Histidine; 4-Hydroxyphenylacetate; Hypoxanthine; Taurine; Indole 3 acetaldehyde; L-Idonate; L-Isoleucine; Myo-Inositol; L-Lactate; Maltoheptaose; D-Mannose; Two linked disacharide pentapeptide murein units (uncrosslinked, middle of chain); Two disacharide linked murein units, pentapeptide crosslinked tetrapeptide (A2pm->D-ala) (middle of chain); Two disacharide linked murein units, pentapeptide corsslinked tripeptide (A2pm->A2pm) (middle of chain); Three linked disacharide pentapeptide murein units (uncrosslinked, middle of chain); Three disacharide linked murein units (pentapeptide crosslinked tetrapeptide (A2pm->D-ala) tetrapeptide corsslinked tetrapeptide (A2pm->D-ala)) (middle of chain); L-Methionine; Undecaprenyl-diphospho-N-acetylmuramoyl-(N-acetylglucosamine)-L-ala-D-glu-meso-2,6-diaminopimeloyl-D-ala-D-ala; Undecaprenyl diphosphate; NMN; Nitrate; Uridine; Undecaprenyl diphosphate galactose-rhamnose-mannose-abequose-acetyl; Octanoate (n-C8:0); Phthiocerol dimycocerosate A (Mtb); (R)-Pantothenate; Propionate (n-C3:0); Phenylpropanoate; Phosphonate; L-Prolinylglycine; Putrescine; Pullulan (n=1200 repeat units, alpha-1,4 and alph-1,6 bounds); Sulfate; Urate; L-Valine; Raffinose; Spermidine; Urea; D-Ribose; Salmochelin-S4; Shikimate; Sulfur; Sucrose; Thymidine; Trehalose; Uracil; Xanthine.

Boundary reactions, cytosol, leaves the system: 4-Hydroxy-benzyl alcohol; 5'-deoxyribose; Heme O; Lipoate (protein bound); (2R,4S)-2-methyl-2,3,3,4-tetrahydroxytetrahydrofuran; Siroheme.